# Proteasome - Drosophila pseudoobscura
KEGG pathway dpo03050
Organism: Drosophila pseudoobscura (Eukaryotes > Animals > Insects > Diptera)
Projected from a reference pathway through KEGG orthologs, so not all of it need apply to this organism.
Class: Genetic Information Processing > Folding, sorting and degradation

Genes:
* Rpn3 (4817964): probable 26S proteasome non-ATPase regulatory subunit 3 [K03033]
* 4802010: 26S proteasome non-ATPase regulatory subunit 9 [K06693]
* Rpn5 (4802064): 26S proteasome non-ATPase regulatory subunit 12 [K03035]
* Rpn6 (6898325): 26S proteasome non-ATPase regulatory subunit 11 [K03036]
* Rpn7 (4801666): 26S proteasome non-ATPase regulatory subunit 6 [K03037]
* Rpn8 (4805613): 26S proteasome non-ATPase regulatory subunit 7 [K03038]
* Rpn9 (4800576): 26S proteasome non-ATPase regulatory subunit 13 [K03039]
* Rpn11 (4816679): 26S proteasome non-ATPase regulatory subunit 14 [K03030]
* Rpn12 (4812627): 26S proteasome non-ATPase regulatory subunit 8 [K03031]
* 6897709: 26S proteasome non-ATPase regulatory subunit 8 [K03031]
* 6897719: 26S proteasome non-ATPase regulatory subunit 8 [K03031]
* Sem1 (4817729): probable 26S proteasome complex subunit sem1 [K10881]
* Rpn10 (4813956): 26S proteasome non-ATPase regulatory subunit 4 [K03029]
* Rpn1 (4813337): 26S proteasome non-ATPase regulatory subunit 2 isoform X1 [K03028]
* Rpn2 (6896824): 26S proteasome non-ATPase regulatory subunit 1 [K03032]
* Rpn13 (4804377): proteasomal ubiquitin receptor ADRM1 homolog isoform X1 [K06691]
* Rpn13R (6902056): proteasomal ubiquitin receptor ADRM1 homolog [K06691]
* Rpt1 (4804886): 26S proteasome regulatory subunit 7 [K03061]
* Rpt2 (4801738): 26S proteasome regulatory subunit 4 [K03062]
* Rpt6 (4815738): 26S proteasome regulatory subunit 8 [K03066]
* 6897158: 26S proteasome regulatory subunit 8 [K03066]
* Rpt4R (4813728): 26S proteasome regulatory subunit 10B [K03064]
* Rpt4 (4814835): 26S proteasome regulatory subunit 10B [K03064]
* Rpt5 (4801560): 26S proteasome regulatory subunit 6A-B [K03065]
* Rpt3R (4801514): 26S proteasome regulatory subunit 6B [K03063]
* Rpt3 (4815737): 26S proteasome regulatory subunit 6B [K03063]
* REG (4815668): proteasome activator complex subunit 3 [K06698]
* 6900091: uncharacterized protein LOC6900091 [K06698]
* 6903172: proteasome activator complex subunit 3 [K06698]
* 6903267: proteasome activator complex subunit 3 [K06698]
* 6903270: uncharacterized protein LOC6903270 [K06698]
* 4804438: proteasome subunit alpha type-6 [K02730; EC 3.4.25.1]
* 6897927: proteasome subunit alpha type-6 [K02730; EC 3.4.25.1]
* 117185023: proteasome subunit alpha type-2-like [K02726; EC 3.4.25.1]
* 117185024: proteasome subunit alpha type-2-like [K02726; EC 3.4.25.1]
* Prosalpha2 (4800834): proteasome subunit alpha type-2 [K02726; EC 3.4.25.1]
* 6902456: proteasome subunit alpha type-2 [K02726; EC 3.4.25.1]
* Prosalpha3 (4805509): proteasome subunit alpha type-4 [K02728; EC 3.4.25.1]
* 6902437: proteasome subunit alpha type-4 [K02728; EC 3.4.25.1]
* Prosalpha4 (4814783): proteasome subunit alpha type-7-1 [K02731; EC 3.4.25.1]
* Prosalpha4T2 (6899056): proteasome subunit alpha type-7-1B [K02731; EC 3.4.25.1]
* 6903397: proteasome subunit alpha type-7-1 [K02731; EC 3.4.25.1]
* Prosalpha5 (4803918): proteasome subunit alpha type-5 [K02729; EC 3.4.25.1]
* 117184973: proteasome subunit alpha type-1-like [K02725; EC 3.4.25.1]
* Prosalpha6 (26532948): proteasome subunit alpha type-1 [K02725; EC 3.4.25.1]
* 26533329: proteasome subunit alpha type-1 [K02725; EC 3.4.25.1]
* Prosalpha6T (4816521): proteasome subunit alpha type-1 [K02725; EC 3.4.25.1]
* Prosalpha7 (6898958): proteasome subunit alpha type-3 [K02727; EC 3.4.25.1]
* 6902055: proteasome subunit alpha type-3 [K02727; EC 3.4.25.1]
* 6902961: proteasome subunit alpha type-3 [K02727; EC 3.4.25.1]
* Prosbeta1 (4805474): proteasome subunit beta type-6 [K02738; EC 3.4.25.1]
* 6902385: proteasome subunit beta type-6 [K02738; EC 3.4.25.1]
* 6902395: proteasome subunit beta type-6 [K02738; EC 3.4.25.1]
* Prosbeta2 (4812987): proteasome subunit beta type-7 [K02739; EC 3.4.25.1]
* Prosbeta2R1 (4815545): proteasome subunit beta type-7 [K02739; EC 3.4.25.1]
* 6897499: proteasome subunit beta type-7 [K02739; EC 3.4.25.1]
* 6897503: proteasome subunit beta type-7 [K02739; EC 3.4.25.1]
* Prosbeta3 (4803036): proteasome subunit beta type-3 [K02735; EC 3.4.25.1]
* 6901313: proteasome subunit beta type-3 [K02735; EC 3.4.25.1]
* 6902600: proteasome subunit beta type-3 [K02735; EC 3.4.25.1]
* Prosbeta4 (4817218): probable proteasome subunit beta type-2 [K02734; EC 3.4.25.1]
* 6896894: probable proteasome subunit beta type-2 [K02734; EC 3.4.25.1]
* Prosbeta4R1 (6902535): probable proteasome subunit beta type-2 [K02734; EC 3.4.25.1]
* Prosbeta5R1 (4803714): proteasome subunit beta type-5 [K02737; EC 3.4.25.1]
* Prosbeta5 (4805313): proteasome subunit beta type-5 [K02737; EC 3.4.25.1]
* Prosbeta5R2 (6903225): proteasome subunit beta type-5 [K02737; EC 3.4.25.1]
* Prosbeta6 (4812557): proteasome subunit beta type-1 [K02732; EC 3.4.25.1]
* 6900268: proteasome subunit beta type-1 [K02732; EC 3.4.25.1]
* Prosbeta7 (4802482): proteasome subunit beta type-4 [K02736; EC 3.4.25.1]
* 6903120: proteasome subunit beta type-4 [K02736; EC 3.4.25.1]
* PI31 (4805424): proteasome inhibitor PI31 subunit [K06700]
* Pomp (4817290): proteasome maturation protein [K11599]
